70348.3 (emmamglass/ProbioticsAndWomensHealth): Riboflavin metabolism
Organism: Acinetobacter dispersus
8 reactions and 10 genes.
The model file names no subsystems; reactions are grouped by the subsystem or pathway that their identifiers have in BiGG, VMH, KEGG or MetaCyc, so a group may be only a fragment of its pathway.
The model names genes by KEGG entries, such as pac:PPA1752. These are probably homologs, not this organism's own genes.

reaction | equation | compartment | EC | gene rule | PMID
rxn33143_c: 5-Amino-6-(5-Phosphoribitylamino)Uracil:Nadp+ 1'-Oxidoreductase | 5-Amino-6--5-phosphoribitylaminouracil + NADP ⇌ NADPH + H+ + 5-Amino-6--5-phosphoribosylaminouracil | cytosol | 1.1.1.193 | pac:PPA1752 or ads:FPL17_13095 | -
rxn32814_c: 3,4-Dihydroxy-2-butanone 4-phosphate synthase | D-Ribulose5-phosphate → 3-4-dihydroxy-2-butanone4-phosphate + Formate + H+ | cytosol | 4.1.99.12 | ads:FPL17_10105 or ads:FPL17_14755 | -
rxn32021_c: 5-amino-6-(D-ribitylamino)uracil butanedionetransferase | 4--1-D-Ribitylamino-5-aminouracil + 3-4-dihydroxy-2-butanone4-phosphate → 6-7-Dimethyl-8--1-D-ribityllumazine + 2 H2O + Phosphate + H+ | cytosol | 2.5.1.78 | ads:FPL17_14750 | -
rxn32591_c: 6,7-Dimethyl-8-(1-D-ribityl)lumazine:6,7-dimethyl-8-(1-D-ribityl) | H+ + 2 6-7-Dimethyl-8--1-D-ribityllumazine → Riboflavin + 4--1-D-Ribitylamino-5-aminouracil | cytosol | 2.5.1.9 | ads:FPL17_13075 | -
rxn32424_c: ATP:riboflavin 5'-phosphotransferase | Riboflavin + ATP ⇌ ADP + FMN | cytosol | 2.7.1.26 | ads:FPL17_14120 or sbr:SY1_23010 | -
rxn33129_c: ATP:FMN adenylyltransferase | ATP + FMN → PPi + FAD | cytosol | 2.7.7.2 | ads:FPL17_14120 or sbr:SY1_23010 | -
rxn32287_c: GTP 7,8-8,9-dihydrolase (diphosphate-forming) | 3 H2O + GTP → PPi + Formate + 3 H+ + 2,5-Diamino-6-(5'-phosphoribosylamino)-4-pyrimidineone | cytosol | 3.5.4.25 | ads:FPL17_16305 or arn:CGK93_10245 or ads:FPL17_14755 | -
rxn32932_c: 2,5-Diamino-6-hydroxy-4-(5-phosphoribosylamino)-pyrimidine 2-aminohydrolase | 2,5-Diamino-6-(5'-phosphoribosylamino)-4-pyrimidineone + H2O + H+ → 5-Amino-6--5-phosphoribosylaminouracil + NH3 | cytosol | 3.5.4.26 | pac:PPA1752 or ads:FPL17_13095 | -

Genes: pac:PPA1752, ads:FPL17_13095, ads:FPL17_10105, ads:FPL17_14755, ads:FPL17_14120, sbr:SY1_23010, ads:FPL17_14750, ads:FPL17_16305, arn:CGK93_10245, ads:FPL17_13075